Organism: Hirundo rustica rustica. Proteins placed by automatic annotation (unreviewed entries).

Member: long-chain-acyl-CoA dehydrogenase (EC 1.3.8.8). Genes: DUI87_04233 (A0A3M0LGZ2)
  hexanoyl-CoA + oxidized [electron-transfer flavoprotein] + H(+) = (2E)-hexenoyl-CoA + reduced [electron-transfer flavoprotein] [RHEA:43464]
  oxidized [electron-transfer flavoprotein] + hexadecanoyl-CoA + H(+) = (2E)-hexadecenoyl-CoA + reduced [electron-transfer flavoprotein] [RHEA:43448]
  tetradecanoyl-CoA + oxidized [electron-transfer flavoprotein] + H(+) = (2E)-tetradecenoyl-CoA + reduced [electron-transfer flavoprotein] [RHEA:47316]
  dodecanoyl-CoA + oxidized [electron-transfer flavoprotein] + H(+) = (2E)-dodecenoyl-CoA + reduced [electron-transfer flavoprotein] [RHEA:47296]
  decanoyl-CoA + oxidized [electron-transfer flavoprotein] + H(+) = (2E)-decenoyl-CoA + reduced [electron-transfer flavoprotein] [RHEA:48176]
  octanoyl-CoA + oxidized [electron-transfer flavoprotein] + H(+) = (2E)-octenoyl-CoA + reduced [electron-transfer flavoprotein] [RHEA:48180]
  octadecanoyl-CoA + oxidized [electron-transfer flavoprotein] + H(+) = (2E)-octadecenoyl-CoA + reduced [electron-transfer flavoprotein] [RHEA:47240]
  oxidized [electron-transfer flavoprotein] + (9Z)-octadecenoyl-CoA + H(+) = (2E,9Z)-octadecadienoyl-CoA + reduced [electron-transfer flavoprotein] [RHEA:47300]
  eicosanoyl-CoA + oxidized [electron-transfer flavoprotein] + H(+) = (2E)-eicosenoyl-CoA + reduced [electron-transfer flavoprotein] [RHEA:47236]
  a long-chain 2,3-saturated fatty acyl-CoA + oxidized [electron-transfer flavoprotein] + H(+) = a long-chain (2E)-enoyl-CoA + reduced [electron-transfer flavoprotein] [RHEA:17721]
  (5Z)-tetradecenoyl-CoA + oxidized [electron-transfer flavoprotein] + H(+) = (2E,5Z)-tetradecadienoyl-CoA + reduced [electron-transfer flavoprotein] [RHEA:47448]
  docosanoyl-CoA + oxidized [electron-transfer flavoprotein] + H(+) = (2E)-docosenoyl-CoA + reduced [electron-transfer flavoprotein] [RHEA:47228]
  tetracosanoyl-CoA + oxidized [electron-transfer flavoprotein] + H(+) = (2E)-tetracosenoyl-CoA + reduced [electron-transfer flavoprotein] [RHEA:47232]
Member: medium-chain acyl-CoA dehydrogenase (EC 1.3.8.7). Genes: DUI87_15097 (A0A3M0K6V0)
  hexanoyl-CoA + oxidized [electron-transfer flavoprotein] + H(+) = (2E)-hexenoyl-CoA + reduced [electron-transfer flavoprotein] [RHEA:43464]
  tetradecanoyl-CoA + oxidized [electron-transfer flavoprotein] + H(+) = (2E)-tetradecenoyl-CoA + reduced [electron-transfer flavoprotein] [RHEA:47316]
  oxidized [electron-transfer flavoprotein] + hexadecanoyl-CoA + H(+) = (2E)-hexadecenoyl-CoA + reduced [electron-transfer flavoprotein] [RHEA:43448]
  dodecanoyl-CoA + oxidized [electron-transfer flavoprotein] + H(+) = (2E)-dodecenoyl-CoA + reduced [electron-transfer flavoprotein] [RHEA:47296]
  a medium-chain 2,3-saturated fatty acyl-CoA + oxidized [electron-transfer flavoprotein] + H(+) = a medium-chain (2E)-enoyl-CoA + reduced [electron-transfer flavoprotein] [RHEA:14477]
  pentanoyl-CoA + oxidized [electron-transfer flavoprotein] + H(+) = (2E)-pentenoyl-CoA + reduced [electron-transfer flavoprotein] [RHEA:43456]
  decanoyl-CoA + oxidized [electron-transfer flavoprotein] + H(+) = (2E)-decenoyl-CoA + reduced [electron-transfer flavoprotein] [RHEA:48176]
  octanoyl-CoA + oxidized [electron-transfer flavoprotein] + H(+) = (2E)-octenoyl-CoA + reduced [electron-transfer flavoprotein] [RHEA:48180]
Member: long-chain-acyl-CoA dehydrogenase (EC 1.3.8.8). Genes: DUI87_04234 (A0A3M0KYL7)
  eicosanoyl-CoA + oxidized [electron-transfer flavoprotein] + H(+) = (2E)-eicosenoyl-CoA + reduced [electron-transfer flavoprotein] [RHEA:47236]
  oxidized [electron-transfer flavoprotein] + (9Z)-octadecenoyl-CoA + H(+) = (2E,9Z)-octadecadienoyl-CoA + reduced [electron-transfer flavoprotein] [RHEA:47300]
  a long-chain 2,3-saturated fatty acyl-CoA + oxidized [electron-transfer flavoprotein] + H(+) = a long-chain (2E)-enoyl-CoA + reduced [electron-transfer flavoprotein] [RHEA:17721]
  octadecanoyl-CoA + oxidized [electron-transfer flavoprotein] + H(+) = (2E)-octadecenoyl-CoA + reduced [electron-transfer flavoprotein] [RHEA:47240]
  (5Z)-tetradecenoyl-CoA + oxidized [electron-transfer flavoprotein] + H(+) = (2E,5Z)-tetradecadienoyl-CoA + reduced [electron-transfer flavoprotein] [RHEA:47448]
  docosanoyl-CoA + oxidized [electron-transfer flavoprotein] + H(+) = (2E)-docosenoyl-CoA + reduced [electron-transfer flavoprotein] [RHEA:47228]
  tetracosanoyl-CoA + oxidized [electron-transfer flavoprotein] + H(+) = (2E)-tetracosenoyl-CoA + reduced [electron-transfer flavoprotein] [RHEA:47232]

Pathway: mitochondrial fatty acid beta-oxidation (lipid metabolism) in Hirundo rustica rustica.
